# D-Amino acid metabolism - Siminovitchia fortis
KEGG pathway sfor00470
Organism: Siminovitchia fortis (Prokaryotes > Bacteria > Bacilli > Siminovitchia)
The steps and any description are KEGG's general ones. This genome's genes are matched to them by orthology.
Class: Metabolism > Metabolism of other amino acids

Reactions:
* D-Ornithine <=> 5-Amino-2-oxopentanoic acid. D-Ornithine + 2-Oxo acid <=> 5-Amino-2-oxopentanoic acid + D-Amino acid (R02459, EC 2.6.1.21). Catalysed by D-alanine transaminase: dat (QNH23_02245).
* D-Arginine <=> 5-Guanidino-2-oxopentanoate. D-Arginine + 2-Oxo acid <=> 5-Guanidino-2-oxopentanoate + D-Amino acid (R02924, EC 2.6.1.21). Catalysed by D-alanine transaminase: dat.
* L-Alanine <=> D-Alanine (R00401, EC 5.1.1.1). Catalysed by alanine racemase: alr (QNH23_13685).
* D-Alanine <=> Pyruvate. D-Alanine + 2-Oxoglutarate <=> Pyruvate + D-Glutamate (R01148, EC 2.6.1.21). Catalysed by D-alanine transaminase: dat.
* D-Alanine => D-Alanyl-D-alanine. ATP + 2 D-Alanine <=> ADP + Orthophosphate + D-Alanyl-D-alanine (R01150, EC 6.3.2.4). Catalysed by D-alanine-D-alanine ligase: QNH23_13740.
* D-Alanine <=> Pyruvate. D-Amino acid + Pyruvate <=> 2-Oxo acid + D-Alanine (R01344, EC 2.6.1.21). Catalysed by D-alanine transaminase: dat.
* D-Glutamine => D-Glutamate. D-Glutamine + H2O <=> D-Glutamate + Ammonia (R01579, EC 3.5.1.2). Catalysed by glutaminase: glsA (QNH23_11270); phosphoribosylformylglycinamidine synthase subunit PurQ / glutaminase: purQ (QNH23_11765).
* D-Glutamate => UDP-N-acetylmuramoyl-L-alanyl-D-glutamate. ATP + UDP-N-acetylmuramoyl-L-alanine + D-Glutamate <=> ADP + Orthophosphate + UDP-N-acetylmuramoyl-L-alanyl-D-glutamate (R02783, EC 6.3.2.9). Catalysed by UDP-N-acetylmuramoylalanine--D-glutamate ligase: murD (QNH23_08475).
* N-Acetyl-D-glutamate <=> N-Acetyl-L-glutamate (R13097, EC 5.1.1.25). Catalysed by L-Ala-D/L-Glu epimerase / N-acetyl-D-glutamate racemase: QNH23_14925.
* L-Glutamate <=> D-Glutamate (R00260, EC 5.1.1.3). Catalysed by glutamate racemase: racE (QNH23_03475).
* D-Phenylalanine <=> Phenylpyruvate. D-Phenylalanine + 2-Oxoglutarate <=> Phenylpyruvate + D-Glutamate (R01582, EC 2.6.1.21). Catalysed by D-alanine transaminase: dat.
* L-Proline <=> D-Proline (R01255, EC 5.1.1.4). Catalysed by proline racemase: QNH23_12895.
* LL-2,6-Diaminoheptanedioate <=> meso-2,6-Diaminoheptanedioate (R02735, EC 5.1.1.7). Catalysed by diaminopimelate epimerase: dapF (QNH23_18405).
* meso-2,6-Diaminoheptanedioate => L-Lysine. meso-2,6-Diaminoheptanedioate <=> L-Lysine + CO2 (R00451, EC 4.1.1.20). Catalysed by diaminopimelate decarboxylase: lysA (QNH23_05540), QNH23_11190.
* D-Lysine => 6-Amino-2-oxohexanoate. D-Lysine + 2-Oxo acid <=> 6-Amino-2-oxohexanoate + D-Amino acid (R02851, EC 2.6.1.21). Catalysed by D-alanine transaminase: dat.
